Biotin biosynthesis in Flagellimonas allohymeniacidonis

Class: Cofactor biosynthesis. Proteins placed by automatic annotation (unreviewed entries).

Sub-pathway: 7,8-diaminononanoate from 8-amino-7-oxononanoate (SAM route)
Step 1 of 1: adenosylmethionine--8-amino-7-oxononanoate transaminase (EC 2.6.1.62). Genes: bioA (EW142_14530, A0A4Q8QCS5)
  (8S)-8-amino-7-oxononanoate + S-adenosyl-L-methionine = S-adenosyl-4-methylsulfanyl-2-oxobutanoate + (7R,8S)-7,8-diammoniononanoate [RHEA:16861]

Sub-pathway: biotin from 7,8-diaminononanoate
Step 1 of 2: dethiobiotin synthase (EC 6.3.3.3). Genes: bioD (EW142_14520, A0A4Q8QBY0)
  (7R,8S)-7,8-diammoniononanoate + CO2 + ATP = (4R,5S)-dethiobiotin + ADP + phosphate + 3 H(+) [RHEA:15805]
  (7R,8S)-8-amino-7-(carboxyamino)nonanoate + ATP = (4R,5S)-dethiobiotin + ADP + phosphate + H(+) [RHEA:63684]
Step 2 of 2: biotin synthase (EC 2.8.1.6). Genes: bioB (EW142_14540, A0A4Q8QE43)
  (4R,5S)-dethiobiotin + (sulfur carrier)-SH + 2 reduced [2Fe-2S]-[ferredoxin] + 2 S-adenosyl-L-methionine = (sulfur carrier)-H + biotin + 2 5'-deoxyadenosine + 2 L-methionine + 2 oxidized [2Fe-2S]-[ferredoxin] [RHEA:22060]
